Pyridoxal 5'-phosphate salvage in Streptomyces glaucescens

Class: Cofactor metabolism. Proteins placed by automatic annotation (unreviewed entries).

Sub-pathway: pyridoxal 5'-phosphate from pyridoxine 5'-phosphate
Step 1 of 1: pyridoxal 5'-phosphate synthase (EC 1.4.3.5). Genes: pdxH (SGLAU_15095, A0A089X544)
  pyridoxine 5'-phosphate + O2 = pyridoxal 5'-phosphate + H2O2 [RHEA:15149]
  pyridoxamine 5'-phosphate + O2 + H2O = pyridoxal 5'-phosphate + H2O2 + NH4(+) [RHEA:15817]
